AMP biosynthesis via salvage pathway in Kribbella capetownensis

Class: Purine metabolism. Proteins placed by automatic annotation (unreviewed entries).

Sub-pathway: AMP from ADP
Step 1 of 1: adenylate kinase (EC 2.7.4.3). Genes: adk (E0H75_38640, A0A4R0J153), adk (E0H75_09985, A0A4R0K3T6)
  AMP + ATP = 2 ADP [RHEA:12973]

Sub-pathway: AMP from adenine
Step 1 of 1: adenine phosphoribosyltransferase (EC 2.4.2.7). Genes: apt (E0H75_18520, A0A4R0JVA7)
  AMP + diphosphate = 5-phospho-alpha-D-ribose 1-diphosphate + adenine [RHEA:16609]
